Organism: Halorubrum tebenquichense DSM 14210. Proteins placed by automatic annotation (unreviewed entries).

Member: pyruvate, water dikinase (EC 2.7.9.2). Genes: C472_10779 (M0DLV1)
  pyruvate + ATP + H2O = phosphoenolpyruvate + AMP + phosphate + 2 H(+) [RHEA:11364]
Member: glucose-6-phosphate isomerase (EC 5.3.1.9). Genes: pgi (C472_02157, M0E1I7)
  alpha-D-glucose 6-phosphate = beta-D-fructose 6-phosphate [RHEA:11816]
Member: triose-phosphate isomerase (EC 5.3.1.1). Genes: tpiA (C472_10324, M0DP58)
  D-glyceraldehyde 3-phosphate = dihydroxyacetone phosphate [RHEA:18585]

Pathway: gluconeogenesis (carbohydrate biosynthesis) in Halorubrum tebenquichense DSM 14210.
